# DNA damage response > mismatch repair (MMR) > MSH2-x mismatch repair heterodimer components

Organism: Acer truncatum
Source: MapMan bin assignment (PLAZA 5.0)

DNA damage response > mismatch repair (MMR) > MSH2-x mismatch repair heterodimer components > component MSH2 (1):
- Atru.chr9.755

DNA damage response > mismatch repair (MMR) > MSH2-x mismatch repair heterodimer components > component MSH3 (1):
- Atru.chr1.472

DNA damage response > mismatch repair (MMR) > MSH2-x mismatch repair heterodimer components > component MSH6 (1):
- Atru.chr5.1014

Identifier: 14.7.1
Parent bin: DNA damage response > mismatch repair (MMR)
Child terms with annotated genes: DNA damage response > mismatch repair (MMR) > MSH2-x mismatch repair heterodimer components > component MSH2 (1); DNA damage response > mismatch repair (MMR) > MSH2-x mismatch repair heterodimer components > component MSH3 (1); DNA damage response > mismatch repair (MMR) > MSH2-x mismatch repair heterodimer components > component MSH6 (1)
